L-leucine biosynthesis in Fusarium globosum

Class: Amino-acid biosynthesis. Proteins placed by automatic annotation (unreviewed entries).

Sub-pathway: L-leucine from 3-methyl-2-oxobutanoate
Step 2 of 4: 3-isopropylmalate dehydratase (EC 4.2.1.33). Genes: FGLOB1_13312 (A0A8H6CYJ6)
  (2R,3S)-3-isopropylmalate = (2S)-2-isopropylmalate [RHEA:32287]
Step 3 of 4: 3-isopropylmalate dehydrogenase (EC 1.1.1.85). Genes: FGLOB1_11138 (A0A8H5XTW2), FGLOB1_7353 (A0A8H5Y651)
  (2R,3S)-3-isopropylmalate + NAD(+) = 4-methyl-2-oxopentanoate + CO2 + NADH [RHEA:32271]
